# Flagellar assembly - Alistipes indistinctus
KEGG pathway ait02040
Organism: Alistipes indistinctus (Prokaryotes > Bacteria > Bacteroidota > Alistipes)
Genes are placed on KEGG's reference pathway by orthology. The organism may not use every step.
Class: Cellular Processes > Cell motility

## Genes
* AI2BBH_11750: flagellar motor protein MotB [K02557]
* AI2BBH_11910: RNA polymerase sigma factor RpoD [K03086]
* rpoN (AI2BBH_01230): RNA polymerase sigma-54 factor [K03092]
